Citrate cycle (TCA cycle) in unclassified Parabacteroides (metagenomic species pangenome msp_0316)
Subsystem of Gut microbiome atlas model msp_0316, a genome-scale metabolic model of unclassified Parabacteroides (metagenomic species pangenome msp_0316). It holds 11 reactions.
The model file names no subsystems; reactions are grouped by the subsystem or pathway that their identifiers have in BiGG, VMH, KEGG or MetaCyc, so a group may be only a fragment of its pathway.

1. Oxalosuccinate:NADP+ oxidoreductase (decarboxylating) (rxn00199), EC 1.1.1.42
   H+ + Oxalosuccinate => CO2 + 2-Oxoglutarate  (cytosol)

2. 2-oxoglutarate:ferredoxin oxidoreductase (decarboxylating) (rxn14048), EC 1.2.7.3
   CoA + 2-Oxoglutarate + 2 Oxidizedferredoxin => CO2 + 2 H+ + Succinyl-CoA + 2 Reducedferredoxin  (cytosol)

3. succinyl-CoA:enzyme N6-(dihydrolipoyl)lysine S-succinyltransferase (rxn01872), EC 2.3.1.61
   Succinyl-CoA + Dihydrolipoamide <=> CoA + S-Succinyldihydrolipoamide  (cytosol)

4. (S)-malate:NAD+ oxidoreductase (rxn00248), EC 1.1.1.37
   NAD + L-Malate <=> NADH + Oxaloacetate + H+  (cytosol)

5. Pyruvate:carbon-dioxide ligase (ADP-forming) (rxn00250), EC 6.4.1.1
   ATP + Pyruvate + H2CO3 <=> ADP + Phosphate + Oxaloacetate + H+  (cytosol)

6. Citrate oxaloacetate-lyase ((pro-3S)-CH2COO- -> acetyl-CoA) (rxn00256), EC 2.3.3.1, 2.3.3.3, 4.1.3.7
   H2O + Acetyl-CoA + Oxaloacetate => CoA + H+ + Citrate  (cytosol)

7. citrate hydro-lyase (rxn00974), EC 4.2.1.3, 4.2.1.4
   Citrate <=> H2O + cis-Aconitate  (cytosol)

8. isocitrate hydro-lyase (rxn01388), EC 4.2.1.3
   Isocitrate <=> H2O + cis-Aconitate  (cytosol)

9. (S)-Malate hydro-lyase (rxn00799), EC 4.2.1.2
   L-Malate <=> H2O + Fumarate  (cytosol)

10. Succinate:ubiquinone oxidoreductase (rxn06109), EC 1.3.5.1
   Succinate + Q <=> Fumarate + QH2  (cytosol)

11. Isocitrate:NADP+ oxidoreductase (decarboxylating) (rxn01387), EC 1.1.1.42
   NADPH + H+ + Oxalosuccinate => NADP + Isocitrate  (cytosol)